glucose and glucose-1-phosphate degradation

Organism: Vitis vinifera
Source: GrapeCyc enzyme list, placed on PMN pathways by enzyme name (computationally predicted pathway/genome database)

Identifier: GLUCOSE1PMETAB-PWY
Pathway class: Sugar Degradation
Linked pathways: α-D-glucopyranose 1-phosphate -> glycogen degradation I -> D-galactose degradation I (Leloir pathway)
Evidence in the reference record: experimental

Summary (from the reference record of this pathway):
General Background

It is well known that Escherichia coli can use glucose as a sole source of carbon and energy. The D isomer of glucose is widely found in nature and the β-D-glucopyranose anomer is predominant in aqueous solution [Franks87]. Exogenous β-D-glucopyranose enters the cell through outer membrane porins and is then actively transported into the cell via the inner membrane phosphotransferase system (PTS) which transforms it into β-D-glucose 6-phosphate as it crosses the cell membrane. β-D-glucose 6-phosphate is also produced biosynthetically during gluconeogenesis. β-D-glucose 6-phosphate is one of the basic precursor metabolites for biosynthetic pathways. It is also a substrate for the central degradative pathways glycolysis and the pentose phosphate cycle.

Escherichia coli can also grow on exogenously supplied glucose-1-phosphate (minimal medium containing glucose 1-phosphate) as sole carbon source [PMID 1648777]. Endogenous α-D-glucopyranose 1-phosphate is an intermediate in the metabolism of glycogen and D-galactose. It is a building block for the sugar nucleotide UDP-α-D-glucose, which is used in some biosynthetic pathways. Reviewed by Mayer, C. and W. Boos in [ECOSAL] (see below).

About This Pathway

The dashed line connecting D-glucose with β-D-glucopyranose is meant to show that the pathway is possible, but incompletely defined. The anomeric form (α or β) of the D-glucose product of EC 3.1.3.10 is not specified by the EC and it was not found in the literature for the indicated phosphatases. However, if α-D-glucopyranose is produced, it may either spontaneously convert to β-D-glucopyranose, or Escherichia coli aldose-1-epimerase (mutarotase, EC 5.1.3.3) could convert it to β-D-glucopyranose [PMID 7966338] and in [PMID 4711601].

Substrates β-D-glucopyranose and α-D-glucopyranose 1-phosphate may be derived from exogenous sources, or endogenously produced, as indicated by the input pathway links. In general, the ability to utilize sugars and their modes of utilization are strain-dependent in Escherichia coli.

Exogenous β-D-glucopyranose uptake via the PTS curbs the utilization of other exogenous sugars, which is known as the glucose effect. This effect is lost if β-D-glucopyranose becomes limiting. Under these conditions β-D-glucopyranose can also enter the cell without phosphorylation, via outer membrane porins and the Mgl ABC transporter (not shown).

Endogenous β-D-glucopyranose can be produced by pathways for the degradation of glucose-containing disaccharides such as maltose (see pathway glycogen degradation I) α,α-trehalose, α-lactose and melibiose, as shown in the pathway links. In contrast to exogenous β-D-glucopyranose which is phosphorylated by the PTS, endogenous β-D-glucopyranose is phosphorylated by glucokinase before entering central metabolism, as shown in the pathway links (in [PMID 9023215]). More recently, a role for glucokinase and glucose in a complex regulatory mechanism for maltose utilization involving Glk, MalT, Mlc and PtsG has been proposed [PMID 19028900].

It is possible that high levels of β-D-glucopyranose could accumulate inside the cell under certain conditions. It has been shown that the maltose acetyltransferase product of gene maa efficiently acetylates both maltose and β-D-glucopyranose (not shown). Evidence suggests that acetylation could be a detoxification mechanism in which acetylated β-D-glucopyranose diffuses from the cell [PMID 7012137, 1856235].

There is evidence that β-D-glucopyranose can be oxidized to D-glucono-1,5-lactone (glucono-δ-lactone) by inner membrane glucose dehydrogenase. However, the fate of the D-glucono-1,5-lactone remains unclear. It has been reported that membrane vesicles from glucose-grown Escherichia coli oxidized glucose to gluconate in the presence of pyrroloquinoline quinone, a cofactor for glucose dehydrogenase [PMID 3926746]. A gluconolactonase (EC 3.1.1.17) has been partially characterized in Escherichia coli, but its D-gluconate product was not specifically identified [PMID 4625870] and no gene encoding this enzyme has been identified. D-gluconate can be degraded by a glucose utilization pathway that was described early [PMID 14882337], as shown in the pathway link. In addition, more recent work suggested possible excretion of D-gluconate although this compound was not specifically identified [PMID 20215780].

α-D-glucopyranose 1-phosphate is reversibly converted by phosphoglucomutase to α-D-glucose 6-phosphate. α-D-glucopyranose 1-phosphate is used in glycogen biosynthesis (see glycogen biosynthesis I (from ADP-D-Glucose)) and is produced during glycogen degradation (see glycogen degradation I). α-D-glucose 6-phosphate may spontaneously convert to β-D-glucose 6-phosphate in the physiological pH range [PMID 14275652]. In addition, a glucose-6-phosphate 1-epimerase had been identified in Escherichia coli ATCC 9637 that could catalyze this production of β-D-glucose 6-phosphate.

Several phosphatases may catalyze the production of D-glucose (anomeric form unspecified) from α-D-glucopyranose 1-phosphate. The product of gene agp is a periplasmic enzyme that scavenges glucose and allows Escherichia coli to grow with glucose-1-phosphate as sole carbon source [PMID 1648777] and in [PMID 12782623].

Reviewed in Mayer, C. and W. Boos (2005) "Hexose/Pentose and Hexitol/Pentitol Metabolism." EcoSal module 3.4.1 [ECOSAL].

Steps:
1. H2O + α-D-glucopyranose 1-phosphate => phosphate + D-glucopyranose (EC 3.1.3.10; GLUCOSE-1-PHOSPHAT-RXN; location: periplasm (sensu Gram-negative Bacteria), cytosol)
   no enzyme is linked to this step in the database
2. a ubiquinone [inner membrane (sensu Gram-negative Bacteria)] + D-glucopyranose [out] => a ubiquinol [inner membrane (sensu Gram-negative Bacteria)] + D-glucono-1,5-lactone [out] (EC 1.1.5.2; RXN0-6373; location: inner membrane (sensu Gram-negative Bacteria))
   enzyme: glucose dehydrogenase, encoded by Vitvi17g00514, Vitvi01g00886
3. D-glucono-1,5-lactone + H2O => H+ + D-gluconate (EC 3.1.1.17; GLUCONOLACT-RXN; spontaneous)
4. D-glucopyranose + ATP => D-glucopyranose 6-phosphate + ADP + H+ (EC 2.7.1.1, 2.7.1.2; GLUCOKIN-RXN)
   enzyme: hexokinase, encoded by Vitvi07g04651, Vitvi18g01114, Vitvi09g00279, Vitvi11g00260, Vitvi11g00814, Vitvi06g01272
   follows step 1
5. α-D-glucopyranose 1-phosphate <=> D-glucopyranose 6-phosphate (EC 5.4.2.2; PHOSPHOGLUCMUT-RXN)
   enzyme: phosphoglucomutase, encoded by Vitvi13g00613, Vitvi14g03004, Vitvi16g00891, Vitvi01g00442, Vitvi01g00455

Genes (13): Vitvi17g00514, Vitvi01g00886, Vitvi07g04651, Vitvi18g01114, Vitvi09g00279, Vitvi11g00260, Vitvi11g00814, Vitvi06g01272, Vitvi13g00613, Vitvi14g03004, Vitvi16g00891, Vitvi01g00442, Vitvi01g00455
